A KEGG organism pathway
Organism: Sphingomonas naphthae (Prokaryotes > Bacteria > Alphaproteobacteria > Sphingomonas)
Genes are placed on KEGG's reference pathway by orthology. The organism may not use every step.

Reactions:
  Ammonia => L-Glutamine. ATP + L-Glutamate + Ammonia <=> ADP + Orthophosphate + L-Glutamine (R00253, EC 6.3.1.2). Catalysed by glutamine synthetase: glnA (PQ455_12165).
  L-Glutamate <=> Ammonia. L-Glutamate + NAD+ + H2O <=> 2-Oxoglutarate + Ammonia + NADH + H+ (R00243, EC 1.4.1.2). Catalysed by glutamate dehydrogenase: PQ455_06685.
  L-Glutamate <=> Ammonia. L-Glutamate + NADP+ + H2O <=> 2-Oxoglutarate + Ammonia + NADPH + H+ (R00248, EC 1.4.1.13). Catalysed by glutamate synthase (NADPH) large chain: gltB (PQ455_02990); glutamate synthase (NADPH) small chain: PQ455_02965.
  L-Glutamine => L-Glutamate. 2 L-Glutamate + NADP+ <=> L-Glutamine + 2-Oxoglutarate + NADPH + H+ (R00114, EC 1.4.1.13). Catalysed by glutamate synthase (NADPH) large chain: gltB; glutamate synthase (NADPH) small chain: PQ455_02965.
  CO2 => HCO3-. HCO3- + H+ <=> CO2 + H2O (R10092, EC 4.2.1.1). Catalysed by carbonic anhydrase: PQ455_05575, PQ455_06535; carbonic anhydrase: PQ455_06175.
  2-Nitropropane => Nitrite. Ethylnitronate + Oxygen + Reduced FMN <=> Acetaldehyde + Nitrite + FMN + H2O (R00025, EC 1.13.12.16). Catalysed by nitronate monooxygenase: PQ455_08910, PQ455_10240.

This pathway is Nitrogen metabolism - Sphingomonas naphthae.
KEGG pathway snap00910
Class: Metabolism > Energy metabolism
